Organism: Halobellus ruber. Proteins placed by automatic annotation (unreviewed entries).

Other members. Genes: H5V44_00130 (A0A7J9SD91)

Pathway: protein glycosylation (protein modification) in Halobellus ruber.
